Pentose phosphate pathway in Herbidospora solisilvae

Class: Carbohydrate degradation. Proteins placed by automatic annotation (unreviewed entries).

Sub-pathway: D-glyceraldehyde 3-phosphate and beta-D-fructose 6-phosphate from D-ribose 5-phosphate and D-xylulose 5-phosphate (non-oxidative stage)
Step 2 of 3: transaldolase (EC 2.2.1.2). Genes: tal (GT755_30900, A0A7C9J6M3)
  D-sedoheptulose 7-phosphate + D-glyceraldehyde 3-phosphate = D-erythrose 4-phosphate + beta-D-fructose 6-phosphate [RHEA:17053]

Sub-pathway: D-ribulose 5-phosphate from D-glucose 6-phosphate (oxidative stage)
Step 1 of 3: glucose-6-phosphate dehydrogenase (NADP(+)) (EC 1.1.1.49); glucose-6-phosphate dehydrogenase [NAD(P)(+)] (EC 1.1.1.363). Genes: zwf (GT755_30890, A0A7C9J6X3), zwf (GT755_15805, A0A7C9NI38)
  D-glucose 6-phosphate + NADP(+) = 6-phospho-D-glucono-1,5-lactone + NADPH + H(+) [RHEA:15841]
Step 2 of 3: 6-phosphogluconolactonase (EC 3.1.1.31). Genes: pgl (GT755_30880, A0A7C9JIV1)
  6-phospho-D-glucono-1,5-lactone + H2O = 6-phospho-D-gluconate + H(+) [RHEA:12556]
Step 3 of 3: phosphogluconate dehydrogenase (NADP(+)-dependent, decarboxylating) (EC 1.1.1.44). Genes: gndA (GT755_36150, A0A7C9J805)
  6-phospho-D-gluconate + NADP(+) = D-ribulose 5-phosphate + CO2 + NADPH [RHEA:10116]
